One subsystem of KBase model GCF_000204415.1, a genome-scale metabolic model of Methanothrix soehngenii GP6: 11 reactions and 10 genes.
The model file names no subsystems; reactions are grouped by the subsystem or pathway that their identifiers have in BiGG, VMH, KEGG or MetaCyc, so a group may be only a fragment of its pathway.

- 2-Oxoglutarate + L-histidinol-phosphate <-> L-Glutamate + imidazole acetol-phosphate in the cytosol. 5-Amino-2-oxopentanoate:2-oxoglutarate aminotransferase (EC 2.6.1.9), encoded by hisC.
- ATP + PRPP -> PPi + H+ + Phosphoribosyl-ATP in the cytosol. 1-(5-phospho-D-ribosyl)-ATP:diphosphate phospho-alpha-D-ribosyl-transferase (EC 2.4.2.17), encoded by hisG.
- H2O + Phosphoribosyl-ATP -> PPi + 2 H+ + Phosphoribosyl-AMP in the cytosol. Phosphoribosyl-ATP pyrophosphohydrolase (EC 3.6.1.31), encoded by hisI.
- H2O + Phosphoribosyl-AMP <-> phosphoribosylformiminoaicar-phosphate in the cytosol. 1-(5-phospho-D-ribosyl)-AMP 1,6-hydrolase (EC 3.5.4.19), encoded by hisI.
- H+ + phosphoribosylformiminoaicar-phosphate <-> phosphoribulosylformimino-AICAR-phosphate in the cytosol. N-(5'-Phospho-D-ribosylformimino)-5-amino-1- (5''-phospho-D-ribosyl)-4-imidazolecarboxamide ketol-isomerase (EC 5.3.1.16), encoded by hisA.
- L-Glutamine + phosphoribulosylformimino-AICAR-phosphate -> L-Glutamate + 2 H+ + D-erythro-imidazol-glycerol-phosphate + AICAR in the cytosol. Imidazole-glycerol-3-phosphate synthase (EC 2.4.2.-, 4.1.3.-, 4.3.2.10), encoded by hisF and hisH and hisF.
- D-erythro-imidazol-glycerol-phosphate -> H2O + imidazole acetol-phosphate in the cytosol. D-erythro-1-(Imidazol-4-yl)glycerol 3-phosphate hydro-lyase (EC 4.2.1.19), encoded by MCON_RS02185 and MCON_RS01250.
- H2O + NAD + Imidazole acetaldehyde -> NADH + 2 H+ + 4-Imidazoleacetate in the cytosol. Imidazole acetaldehyde:NAD+ oxidoreductase (EC 1.2.1.3), encoded by MCON_RS11705.
- H2O + L-histidinol-phosphate -> Phosphate + L-Histidinol in the cytosol. L-Histidinol-phosphate phosphohydrolase (EC 3.1.3.15), no gene assigned.
- NAD + L-Histidinol <-> NADH + H+ + L-Histidinal in the cytosol. L-Histidinol:NAD+ oxidoreductase (EC 1.1.1.23), encoded by hisD.
- H2O + NAD + L-Histidinal -> NADH + 2 H+ + L-Histidine in the cytosol. L-Histidinal:NAD+ oxidoreductase (EC 1.1.1.23), encoded by hisD.

Genes: hisC, hisG, hisD, hisI, hisA, hisF, hisH, MCON_RS11705, MCON_RS02185, MCON_RS01250

Subsystem: Histidine metabolism